A KEGG organism pathway
Organism: Thermoplasmatales archaeon BRNA1 (Prokaryotes > Archaea > Thermoplasmatota > unclassified Thermoplasmatales)
The steps and any description are KEGG's general ones. This genome's genes are matched to them by orthology.
Only part of this genome's gene assignments is listed here.

Reactions:
  N-Acetyl-L-glutamate 5-semialdehyde => N-Acetylornithine. N-Acetylornithine + 2-Oxoglutarate <=> N-Acetyl-L-glutamate 5-semialdehyde + L-Glutamate (R02283, EC 2.6.1.11). Catalysed by acetylornithine/N-succinyldiaminopimelate aminotransferase: TALC_00632.
  Carbamoyl phosphate => L-Citrulline. Carbamoyl phosphate + L-Ornithine <=> Orthophosphate + L-Citrulline (R01398, EC 2.1.3.3). Catalysed by ornithine carbamoyltransferase: TALC_00466.

This pathway is Arginine biosynthesis - Thermoplasmatales archaeon BRNA1.
KEGG pathway tar00220
Class: Metabolism > Amino acid metabolism

Modules complete in this genome:
  Ornithine biosynthesis, glutamate => ornithine (M00028)
